Pathway: Pentose and glucuronate interconversions - Lactobacillus apis
KEGG pathway lapi00040
Organism: Lactobacillus apis (Prokaryotes > Bacteria > Bacilli > Lactobacillus)
Derived from the reference map by orthology, which does not show that the pathway is active here.
Only part of this genome's gene assignments is listed here.
Class: Metabolism > Carbohydrate metabolism

## Reactions
D-Glucose 1-phosphate => UDP-glucose. UTP + D-Glucose 1-phosphate <=> Diphosphate + UDP-glucose (R00289, EC 2.7.7.9). Catalysed by UTP--glucose-1-phosphate uridylyltransferase: galU (DKL56_02380).
D-Ribulose 5-phosphate <=> D-Xylulose 5-phosphate (R01529, EC 5.1.3.1). Catalysed by ribulose-phosphate 3-epimerase: rpe (DKL56_04740).
L-Ribulose 5-phosphate <=> D-Xylulose 5-phosphate (R05850, EC 5.1.3.4). Catalysed by L-ribulose-5-phosphate 4-epimerase: araD (DKL56_06795).
